A KEGG organism pathway
Organism: Rhizobium etli bv. mimosae Mim1 (Prokaryotes > Bacteria > Alphaproteobacteria > Rhizobium)
Derived from the reference map by orthology, which does not show that the pathway is active here.

Reaction sequence 1
Step 1: Nitrate <=> Nitrite. Nitrite + Acceptor + H2O <=> Nitrate + Reduced acceptor (R00798, EC 1.7.99.-). Catalysed by assimilatory nitrate reductase catalytic subunit: nasA (REMIM1_CH01824).
Step 2: Nitrite => Ammonia. Ammonia + 3 NAD+ + 2 H2O <=> Nitrite + 3 NADH + 3 H+ (R00787, EC 1.7.1.4). Catalysed by nitrite reductase [NAD(P)H] small subunit: nirD (REMIM1_CH01825); nitrite reductase [NAD(P)H] large subunit: nirB (REMIM1_CH01826). Alternatively: Ammonia + 3 NADP+ + 2 H2O <=> Nitrite + 3 NADPH + 3 H+ (R00789, EC 1.7.1.4). Catalysed by nitrite reductase [NAD(P)H] small subunit: nirD; nitrite reductase [NAD(P)H] large subunit: nirB.

Reaction sequence 2 (genes listed for only part of it)
Step 1: Nitrate <=> Nitrite. Reaction R00798 (nasA), as in step 1 of reaction sequence 1.
Step 2: Nitrite => Nitric oxide. Nitric oxide + H2O + Ferricytochrome c <=> Nitrite + Ferrocytochrome c + H+ (R00783, EC 1.7.2.1). Catalysed by nitrite reductase (NO-forming): nirK (REMIM1_PF00193). Alternatively: Nitric oxide + H2O + Oxidized azurin <=> Nitrite + Reduced azurin + H+ (R00785, EC 1.7.2.1). Catalysed by nitrite reductase (NO-forming): nirK.
Step 3: Nitric oxide => Nitrous oxide. 2 Nitric oxide + 2 Ferrocytochrome c + 2 H+ <=> Nitrous oxide + 2 Ferricytochrome c + H2O (R00294, EC 1.7.2.5). Catalysed by nitric oxide reductase subunit C: norC (REMIM1_PF00203); nitric oxide reductase subunit B: norB (REMIM1_PF00202).
Step 4: Nitrous oxide => Nitrogen. Reaction R02804. No gene is listed for this step.

Further reactions
  Nitrogen => Ammonia. 16 ATP + Nitrogen + 8 Reduced ferredoxin + 8 H+ + 16 H2O <=> 16 Orthophosphate + 16 ADP + 8 Oxidized ferredoxin + 2 Ammonia + Hydrogen (R05185, EC 1.18.6.1). Catalysed by nitrogenase molybdenum-iron protein alpha chain: nifD (REMIM1_PE00302); nitrogenase iron protein NifH: nifH-1 (REMIM1_PE00303), nifH-2 (REMIM1_PE00380); nitrogenase molybdenum-iron protein beta chain: nifK (REMIM1_PE00301).
  Ammonia => L-Glutamine. ATP + L-Glutamate + Ammonia <=> ADP + Orthophosphate + L-Glutamine (R00253, EC 6.3.1.2). Catalysed by glutamine synthetase: REMIM1_CH01322, REMIM1_CH00719, glnA (REMIM1_CH02110), REMIM1_CH02937, glnII (REMIM1_CH03153).
  L-Glutamate <=> Ammonia. L-Glutamate + NAD+ + H2O <=> 2-Oxoglutarate + Ammonia + NADH + H+ (R00243, EC 1.4.1.2, 1.4.1.3). Catalysed by glutamate dehydrogenase (NAD(P)+): REMIM1_PF00167, REMIM1_PC00072, REMIM1_PC00130, REMIM1_PE00253; glutamate dehydrogenase: gdhB (REMIM1_CH04223).
  L-Glutamate <=> Ammonia. L-Glutamate + NADP+ + H2O <=> 2-Oxoglutarate + Ammonia + NADPH + H+ (R00248, EC 1.4.1.13, 1.4.1.3). Catalysed by glutamate dehydrogenase (NAD(P)+): REMIM1_PF00167, REMIM1_PC00072, REMIM1_PC00130, REMIM1_PE00253; glutamate synthase (NADPH) large chain: gltB (REMIM1_CH03637); glutamate synthase (NADPH) small chain: gltD (REMIM1_CH03636).
  L-Glutamine => L-Glutamate. 2 L-Glutamate + NADP+ <=> L-Glutamine + 2-Oxoglutarate + NADPH + H+ (R00114, EC 1.4.1.13). Catalysed by glutamate synthase (NADPH) large chain: gltB; glutamate synthase (NADPH) small chain: gltD.
  CO2 => HCO3-. HCO3- + H+ <=> CO2 + H2O (R10092, EC 4.2.1.1). Catalysed by carbonic anhydrase: cynT (REMIM1_CH01088), REMIM1_CH04220; carbonic anhydrase: cah (REMIM1_PE00359).
  2-Nitropropane => Nitrite. Ethylnitronate + Oxygen + Reduced FMN <=> Acetaldehyde + Nitrite + FMN + H2O (R00025, EC 1.13.12.16). Catalysed by nitronate monooxygenase: REMIM1_CH00514.

Other genes on the map
  REMIM1_CH01827: nitrate/nitrite ABC transporter permease NarK-like protein [K02575]
  nrtA (REMIM1_PF00424): nitrate ABC transporter substrate-binding protein NrtA [K15576]
  nrtB (REMIM1_PF00423): nitrate ABC transporter permease protein NrtB [K15577]
  nrtCD (REMIM1_PF00422): nitrate ABC transporter ATP-binding protein NrtCD [K15578; EC 7.3.2.4]

This pathway is Nitrogen metabolism - Rhizobium etli bv. mimosae Mim1.
KEGG pathway rel00910
Class: Metabolism > Energy metabolism

Modules complete in this genome
  Assimilatory nitrate reduction, nitrate => ammonia (M00531)
  Nitrogen fixation, nitrogen => ammonia (M00175)
